Tetrahydrobiopterin biosynthesis in Caloenas nicobarica

Class: Cofactor biosynthesis. Proteins placed by automatic annotation (unreviewed entries).

Other members. Genes: Pts (CALNIC_R00893, A0A7K6SLH2)
